Organism: Marinomonas polaris DSM 16579. Proteins placed by automatic annotation (unreviewed entries).

Member: 5-amino-6-(D-ribitylamino)uracil--L-tyrosine 4-hydroxyphenyl transferase (EC 2.5.1.147). Genes: SAMN02745753_03262 (A0A1M5H526)
  5-amino-6-(D-ribitylamino)uracil + L-tyrosine + S-adenosyl-L-methionine = 5-amino-5-(4-hydroxybenzyl)-6-(D-ribitylimino)-5,6-dihydrouracil + 2-iminoacetate + 5'-deoxyadenosine + L-methionine + H(+) [RHEA:55200]
Member: 7,8-didemethyl-8-hydroxy-5-deazariboflavin synthase (EC 4.3.1.32). Genes: SAMN02745753_03263 (A0A1M5H558)
  5-amino-5-(4-hydroxybenzyl)-6-(D-ribitylimino)-5,6-dihydrouracil + S-adenosyl-L-methionine = 7,8-didemethyl-8-hydroxy-5-deazariboflavin + 5'-deoxyadenosine + L-methionine + NH4(+) + H(+) [RHEA:55204]

Pathway: coenzyme F0 biosynthesis (cofactor biosynthesis) in Marinomonas polaris DSM 16579.
